One subsystem of Pdigitatum (Penicillium-GEMs), a genome-scale metabolic model of Penicillium digitatum: 4 reactions and 3 genes.
The model file names no subsystems; reactions are grouped by the subsystem or pathway that their identifiers have in BiGG, VMH, KEGG or MetaCyc, so a group may be only a fragment of its pathway.

- ALL-TRANS-HEXAPRENYL-DIPHOSPHATE_CCO-CYTOSOL + 4-aminobenzoate → 3-hexaprenyl-4-aminobenzoate + diphosphate in the CCO-CYTOSOL. p-aminobenzoate:hexaprenyldiphosphate heaxaprenyltransferase, encoded by 8154.
- oxygen + NADPH + H+ + 3-hexaprenyl-4-aminobenzoate → NADP+ + 3-hexaprenyl-4-amino-5-hydroxybenzoate + H2O in the CCO-CYTOSOL. 3-h3exaprenyl-4-aminobenzoate hydroxylase, encoded by 7003.
- 2-HEXAPRENYL-6-METHOXY-14-BENZOQUINOL_CCO-CYTOSOL + S-adenosyl-L-methionine → 2-HEXAPRENYL-3-METHYL-6-METHOXY-14-BENZ_CCO-CYTOSOL + S-adenosyl-L-homocysteine in the CCO-CYTOSOL. no name RXN3O-54, encoded by unknown gene.
- NADPH + oxygen + 2-HEXAPRENYL-3-METHYL-6-METHOXY-14-BENZ_CCO-CYTOSOL → H2O + 2-HEXAPRENYL-3-METHYL-5-HYDROXY-6-METHOX_CCO-CYTOSOL + NADP+ in the CCO-CYTOSOL. no name ENZRXN-14642, encoded by 9062.

Genes: 8154, 7003, 9062

Subsystem: ubiquinol-6 biosynthesis from 4-aminobenzoate (yeast)